Pathway: D-Amino acid metabolism - Thalassotalea fonticola
KEGG pathway tft00470
Organism: Thalassotalea fonticola (Prokaryotes > Bacteria > other Gammaproteobacteria > Thalassotalea)
The steps and any description are KEGG's general ones. This genome's genes are matched to them by orthology.
Only part of this genome's gene assignments is listed here.
Class: Metabolism > Metabolism of other amino acids

## Reactions
L-Alanine <=> D-Alanine (R00401, EC 5.1.1.1). Catalysed by alanine racemase: alr (RI844_03905).
D-Glutamate => UDP-N-acetylmuramoyl-L-alanyl-D-glutamate. ATP + UDP-N-acetylmuramoyl-L-alanine + D-Glutamate <=> ADP + Orthophosphate + UDP-N-acetylmuramoyl-L-alanyl-D-glutamate (R02783, EC 6.3.2.9). Catalysed by UDP-N-acetylmuramoylalanine--D-glutamate ligase: murD (RI844_10595).
D-Threonine <=> Acetaldehyde + Glycine. D-Threonine <=> Glycine + Acetaldehyde (R08195, EC 4.1.2.42). Catalysed by D-threonine aldolase: RI844_10130.
LL-2,6-Diaminoheptanedioate <=> meso-2,6-Diaminoheptanedioate (R02735, EC 5.1.1.7). Catalysed by diaminopimelate epimerase: dapF (RI844_15960).
